A KEGG organism pathway
Organism: Actinobacillus suis ATCC 33415 (Prokaryotes > Bacteria > other Gammaproteobacteria > Actinobacillus)
Genes are placed on KEGG's reference pathway by orthology. The organism may not use every step.

[Reaction sequence 1 (genes listed for only part of it)]
(1) D-Glucose 1-phosphate => UDP-glucose. UTP + D-Glucose 1-phosphate <=> Diphosphate + UDP-glucose (R00289, EC 2.7.7.9). Catalysed by UTP--glucose-1-phosphate uridylyltransferase: ASU1_03530.
(2) UDP-glucose => Amylose. Reaction R00292. No gene is listed for this step.
(3) From the substrate of step 1: D-Glucose 1-phosphate => ADP-glucose. ATP + D-Glucose 1-phosphate <=> Diphosphate + ADP-glucose (R00948, EC 2.7.7.27). Catalysed by glucose-1-phosphate adenylyltransferase: glgC (ASU1_02230).
(4) ADP-glucose => Amylose. ADP-glucose + Amylose <=> ADP + Amylose (R02421, EC 2.4.1.21). Catalysed by starch synthase: glgA (ASU1_02235).
(5) Amylose <=> Starch (R02110, EC 2.4.1.18). Catalysed by 1,4-alpha-glucan branching enzyme: ASU1_02220.

[Further reactions]
* Starch => D-Glucose 1-phosphate. Starch + Orthophosphate <=> Amylose + D-Glucose 1-phosphate (R02111, EC 2.4.1.1). Catalysed by glycogen phosphorylase: ASU1_00680, ASU1_02240; 4-alpha-glucanotransferase: malQ (ASU1_00640); glycogen debranching enzyme: ASU1_02225.
* D-Glucose 6-phosphate <=> D-Fructose 6-phosphate (R00771, EC 5.3.1.9). Catalysed by glucose-6-phosphate isomerase: pgi (ASU1_06230).
* alpha,alpha'-Trehalose 6-phosphate => D-Glucose + D-Glucose 6-phosphate. H2O + alpha,alpha'-Trehalose 6-phosphate <=> D-Glucose + D-Glucose 6-phosphate (R00837, EC 3.2.1.93). Catalysed by trehalose-6-phosphate hydrolase: ASU1_06960.
* alpha,alpha-Trehalose => alpha,alpha'-Trehalose 6-phosphate. alpha,alpha-Trehalose + Protein N(pi)-phospho-L-histidine <=> alpha,alpha'-Trehalose 6-phosphate + Protein histidine (R02780, EC 2.7.1.201). Catalysed by sugar PTS system EIIA component: ASU1_07280; trehalose PTS system EIIBC or EIIBCA component: ASU1_06965.
* 6-Phospho-beta-D-glucosyl-(1,4)-D-glucose => D-Glucose 6-phosphate + D-Glucose. 6-Phospho-beta-D-glucosyl-(1,4)-D-glucose + H2O <=> D-Glucose + D-Glucose 6-phosphate (R00839, EC 3.2.1.86). Catalysed by 6-phospho-beta-glucosidase: ASU1_08285.
* Maltose => Maltose 6'-phosphate. Protein N(pi)-phospho-L-histidine + Maltose <=> Protein histidine + Maltose 6'-phosphate (R04111, EC 2.7.1.208). Catalysed by sugar PTS system EIIA component: ASU1_07280.
* Maltose => D-Glucose + Amylose. Amylose + n D-Glucose <=> n Maltose (R05196, EC 2.4.1.25). Catalysed by 4-alpha-glucanotransferase: malQ.
* Sucrose => D-Glucose + D-Fructose. Sucrose + H2O <=> D-Fructose + D-Glucose (R00801, EC 3.2.1.26). Catalysed by beta-fructofuranosidase: ASU1_07305.
* D-Fructose => D-Fructose 6-phosphate. ATP + D-Fructose <=> ADP + D-Fructose 6-phosphate (R00760, EC 2.7.1.4). Catalysed by fructokinase: ASU1_07300.
* Sucrose => Sucrose 6-phosphate. Sucrose + Protein N(pi)-phospho-L-histidine <=> Sucrose 6-phosphate + Protein histidine (R00811, EC 2.7.1.211). Catalysed by sucrose PTS system EIIBCA or EIIBC component: ASU1_07255.
* Sucrose 6-phosphate => D-Fructose + D-Glucose 6-phosphate. Sucrose 6-phosphate + H2O <=> D-Fructose + D-Glucose 6-phosphate (R03921, EC 3.2.1.26). Catalysed by beta-fructofuranosidase: ASU1_07305.

The pathway described above: Starch and sucrose metabolism - Actinobacillus suis ATCC 33415
KEGG pathway ass00500
Class: Metabolism > Carbohydrate metabolism

[Modules complete in this genome]
* Glycogen biosynthesis, glucose-1P => glycogen/starch (M00854)
